EMBL GEMs Piscibacillus halophilus DSM 21633: Cysteine Metabolism
Organism: Piscibacillus halophilus DSM 21633
13 reactions and 12 genes.
The model file names no subsystems; reactions are grouped by the subsystem or pathway that their identifiers have in BiGG, VMH, KEGG or MetaCyc, so a group may be only a fragment of its pathway.

1. Alanyl aminopeptidase (cys-gly), EC 3.4.13.18
   Cys-Gly + H2O -> L-Cysteine + Glycine  (cytosol)
   Genes: WP_091772333.1 or WP_091772670.1 or WP_091774629.1

2. Cysteine synthase  Thiosulfate, EC 2.5.1.47, 2.5.1.49, 4.2.99.8
   O-Acetyl-L-serine + Reduced thioredoxin + Thiosulfate <-> Acetate + L-Cysteine + H+ + Sulfite + Oxidized thioredoxin  (cytosol)
   Genes: WP_091776292.1

3. Cysteine Desulfhydrase, EC 4.4.1.8
   L-Cysteine + H2O -> Hydrogen sulfide + Ammonium + Pyruvate  (cytosol)
   Genes: WP_091773697.1 or WP_091776323.1

4. Cysteine synthase, EC 2.5.1.65
   O-Acetyl-L-serine + Hydrogen sulfide -> Acetate + L-Cysteine + H+  (cytosol)
   Genes: WP_091773312.1 or WP_091776292.1

5. Cysteine desulfurase
   L-Cysteine -> L-Alanine + Sulfur  (cytosol)
   Genes: WP_091772670.1

6. Cysteine transaminase, EC 2.6.1.3
   2-Oxoglutarate + L-Cysteine <-> L-Glutamate + Mercaptopyruvate  (cytosol)
   Genes: WP_091773175.1

7. Cysteine synthase, EC 2.5.1.47, 2.5.1.65
   O-Acetyl-L-serine + Hydrogen sulfide -> Acetate + L-Cysteine  (cytosol)
   Genes: WP_091776292.1

8. Sulfite reductase  NADPH2, EC 1.8.1.2
   5 H+ + 3 NADPH + Sulfite -> 3 H2O + Hydrogen sulfide + 3 NADP+  (cytosol)

9. 3',5'-bisphosphate nucleotidase, EC 3.1.3.7
   H2O + Adenosine 3',5'-bisphosphate -> AMP + Phosphate  (cytosol)

10. Sulfate adenyltransferase, EC 2.7.7.4
   ATP + GTP + H2O + Sulfate -> Adenosine 5'-phosphosulfate + GDP + Phosphate + Diphosphate  (cytosol)
   Genes: WP_091774570.1

11. Adenylyl-sulfate kinase, EC 2.7.1.25
   Adenosine 5'-phosphosulfate + ATP -> ADP + H+ + 3'-Phosphoadenylyl sulfate  (cytosol)

12. Serine O-acetyltransferase, EC 2.3.1.30
   Acetyl-CoA + L-Serine <-> O-Acetyl-L-serine + CoA  (cytosol)
   Genes: WP_091772534.1 or WP_091774530.1

13. O-acetyl-L-serine sulfhydrylase, EC 2.5.1.47
   O-Acetyl-L-serine + Thiosulfate -> Acetate + S-Sulfo-L-cysteine  (cytosol)
   Genes: WP_091772080.1 or WP_091776292.1